Amino acid metabolism > glutamate group amino acid biosynthesis > histidine > imidazoleglycerol-phosphate dehydratase
Chenopodium quinoa, MapMan bin assignment (MapMan store resource 546)

Identifier: 4.1.2.6
Parent bin: Amino acid metabolism > glutamate group amino acid biosynthesis > histidine

Genes assigned to this bin (2):
- aur62033623-ra
- aur62034751-ra
